Glycolysis in Micromonospora olivasterospora

Class: Carbohydrate degradation. Proteins placed by automatic annotation (unreviewed entries).

Sub-pathway: D-glyceraldehyde 3-phosphate and glycerone phosphate from D-glucose
Step 2 of 4: glucose-6-phosphate isomerase (EC 5.3.1.9). Genes: pgi (JD77_00483, A0A562I423), pgi (JD77_04988, A0A562IG90)
  alpha-D-glucose 6-phosphate = beta-D-fructose 6-phosphate [RHEA:11816]
Step 3 of 4: diphosphate--fructose-6-phosphate 1-phosphotransferase (EC 2.7.1.90). Genes: pfp (JD77_00662, A0A562I4V5)
  beta-D-fructose 6-phosphate + diphosphate = beta-D-fructose 1,6-bisphosphate + phosphate + H(+) [RHEA:13613]
Step 4 of 4: fructose-bisphosphate aldolase (EC 4.1.2.13). Genes: JD77_02616 (A0A562I9W4)
  beta-D-fructose 1,6-bisphosphate = D-glyceraldehyde 3-phosphate + dihydroxyacetone phosphate [RHEA:14729]

Sub-pathway: D-glyceraldehyde 3-phosphate from glycerone phosphate
Step 1 of 1: triose-phosphate isomerase (EC 5.3.1.1). Genes: tpiA (JD77_00489, A0A562I3L7)
  D-glyceraldehyde 3-phosphate = dihydroxyacetone phosphate [RHEA:18585]

Sub-pathway: pyruvate from D-glyceraldehyde 3-phosphate
Step 2 of 5: phosphoglycerate kinase (EC 2.7.2.3). Genes: pgk (JD77_00490, A0A562I4I6)
  (2R)-3-phosphoglycerate + ATP = (2R)-3-phospho-glyceroyl phosphate + ADP [RHEA:14801]
Step 3 of 5: phosphoglycerate mutase (2,3-diphosphoglycerate-dependent) (EC 5.4.2.11); phosphoglycerate mutase (2,3-diphosphoglycerate-independent) (EC 5.4.2.12). Genes: gpmA (JD77_01739, A0A562I6Z6)
  (2R)-2-phosphoglycerate = (2R)-3-phosphoglycerate [RHEA:15901]
Step 4 of 5: phosphopyruvate hydratase (EC 4.2.1.11). Genes: eno (JD77_03409, A0A562IBN3)
  (2R)-2-phosphoglycerate = phosphoenolpyruvate + H2O [RHEA:10164]
Step 5 of 5: pyruvate kinase (EC 2.7.1.40). Genes: JD77_00543 (A0A562I4H7)
  pyruvate + ATP = phosphoenolpyruvate + ADP + H(+) [RHEA:18157]
